# Chromatin organisation > nucleosome remodeling > ISWI chromatin remodeling complexes > ISWI-CDD complex

Organism: Oryza alta
Source: MapMan bin assignment (PLAZA 5.0)

Chromatin organisation > nucleosome remodeling > ISWI chromatin remodeling complexes > ISWI-CDD complex > component DDR (7):
GWHGAZTO027189 GWHGAZTO040929 GWHGAZTO042408 GWHGAZTO053535 GWHGAZTO077053 GWHGAZTO082885 GWHGAZTO090073

Chromatin organisation > nucleosome remodeling > ISWI chromatin remodeling complexes > ISWI-CDD complex > component DDW (4):
- GWHGAZTO029709
- GWHGAZTO019030
- GWHGAZTO070653
- GWHGAZTO079386

Identifier: 12.4.2.4
Parent bin: Chromatin organisation > nucleosome remodeling > ISWI chromatin remodeling complexes
Child terms with annotated genes: Chromatin organisation > nucleosome remodeling > ISWI chromatin remodeling complexes > ISWI-CDD complex > component DDR (7); Chromatin organisation > nucleosome remodeling > ISWI chromatin remodeling complexes > ISWI-CDD complex > component DDW (4)
